Pathway: Valine, leucine and isoleucine degradation - Pseudoglutamicibacter albus
KEGG pathway palu00280
Organism: Pseudoglutamicibacter albus (Prokaryotes > Bacteria > Actinomycetota > Pseudoglutamicibacter)
The steps and any description are KEGG's general ones. This genome's genes are matched to them by orthology.
Only part of this genome's gene assignments is listed here.
Class: Metabolism > Amino acid metabolism

Reactions
L-Leucine <=> 4-Methyl-2-oxopentanoate. L-Leucine + 2-Oxoglutarate <=> 4-Methyl-2-oxopentanoate + L-Glutamate (R01090, EC 2.6.1.42). Catalysed by branched-chain amino acid aminotransferase: CJ193_009415.
4-Methyl-2-oxopentanoate + Thiamin diphosphate => 3-Methyl-1-hydroxybutyl-ThPP. 4-Methyl-2-oxopentanoate + Thiamin diphosphate <=> 3-Methyl-1-hydroxybutyl-ThPP + CO2 (R07601, EC 1.2.4.4). Catalysed by 2-oxoisovalerate dehydrogenase E1 component subunit beta: CJ193_005985.
3-Methyl-1-hydroxybutyl-ThPP + Enzyme N6-(lipoyl)lysine <=> [Dihydrolipoyllysine-residue (2-methylpropanoyl)transferase] S-(3-methylbutanoyl)dihydrolipoyllysine + Thiamin diphosphate (R07602, EC 1.2.4.4). Catalysed by 2-oxoisovalerate dehydrogenase E1 component subunit beta: CJ193_005985.
[Dihydrolipoyllysine-residue (2-methylpropanoyl)transferase] S-(3-methylbutanoyl)dihydrolipoyllysine => 3-Methylbutanoyl-CoA + Enzyme N6-(dihydrolipoyl)lysine. 3-Methylbutanoyl-CoA + Enzyme N6-(dihydrolipoyl)lysine <=> CoA + [Dihydrolipoyllysine-residue (2-methylpropanoyl)transferase] S-(3-methylbutanoyl)dihydrolipoyllysine (R04097, EC 2.3.1.168). Catalysed by 2-oxoisovalerate dehydrogenase E2 component (dihydrolipoyl transacylase): CJ193_005990, CJ193_006950.
Enzyme N6-(dihydrolipoyl)lysine => Enzyme N6-(lipoyl)lysine. Enzyme N6-(dihydrolipoyl)lysine + NAD+ <=> Enzyme N6-(lipoyl)lysine + NADH + H+ (R07618, EC 1.8.1.4). Catalysed by dihydrolipoyl dehydrogenase: lpdA (CJ193_008715).
3-Methyl-2-oxobutanoic acid + Thiamin diphosphate => 2-Methyl-1-hydroxypropyl-ThPP. 3-Methyl-2-oxobutanoic acid + Thiamin diphosphate <=> 2-Methyl-1-hydroxypropyl-ThPP + CO2 (R07599, EC 1.2.4.4). Catalysed by 2-oxoisovalerate dehydrogenase E1 component subunit beta: CJ193_005985.
2-Methyl-1-hydroxypropyl-ThPP + Enzyme N6-(lipoyl)lysine <=> [Dihydrolipoyllysine-residue (2-methylpropanoyl)transferase] S-(2-methylpropanoyl)dihydrolipoyllysine + Thiamin diphosphate (R07600, EC 1.2.4.4). Catalysed by 2-oxoisovalerate dehydrogenase E1 component subunit beta: CJ193_005985.
(S)-3-Methyl-2-oxopentanoic acid + Thiamin diphosphate => 2-Methyl-1-hydroxybutyl-ThPP. (S)-3-Methyl-2-oxopentanoic acid + Thiamin diphosphate <=> 2-Methyl-1-hydroxybutyl-ThPP + CO2 (R07603, EC 1.2.4.4). Catalysed by 2-oxoisovalerate dehydrogenase E1 component subunit beta: CJ193_005985.
Enzyme N6-(lipoyl)lysine + 2-Methyl-1-hydroxybutyl-ThPP => [Dihydrolipoyllysine-residue (2-methylpropanoyl)transferase] S-(2-methylbutanoyl)dihydrolipoyllysine + Thiamin diphosphate. 2-Methyl-1-hydroxybutyl-ThPP + Enzyme N6-(lipoyl)lysine <=> [Dihydrolipoyllysine-residue (2-methylpropanoyl)transferase] S-(2-methylbutanoyl)dihydrolipoyllysine + Thiamin diphosphate (R07604, EC 1.2.4.4). Catalysed by 2-oxoisovalerate dehydrogenase E1 component subunit beta: CJ193_005985.
[Dihydrolipoyllysine-residue (2-methylpropanoyl)transferase] S-(2-methylbutanoyl)dihydrolipoyllysine => (S)-2-Methylbutanoyl-CoA + Enzyme N6-(dihydrolipoyl)lysine. (S)-2-Methylbutanoyl-CoA + Enzyme N6-(dihydrolipoyl)lysine <=> CoA + [Dihydrolipoyllysine-residue (2-methylpropanoyl)transferase] S-(2-methylbutanoyl)dihydrolipoyllysine (R03174, EC 2.3.1.168). Catalysed by 2-oxoisovalerate dehydrogenase E2 component (dihydrolipoyl transacylase): CJ193_005990, CJ193_006950.
Acetyl-CoA <=> Acetoacetyl-CoA. 2 Acetyl-CoA <=> CoA + Acetoacetyl-CoA (R00238, EC 2.3.1.9). Catalysed by acetyl-CoA C-acetyltransferase: CJ193_001155.
[Dihydrolipoyllysine-residue (2-methylpropanoyl)transferase] S-(2-methylpropanoyl)dihydrolipoyllysine => 2-Methylpropanoyl-CoA + Enzyme N6-(dihydrolipoyl)lysine. 2-Methylpropanoyl-CoA + Enzyme N6-(dihydrolipoyl)lysine <=> CoA + [Dihydrolipoyllysine-residue (2-methylpropanoyl)transferase] S-(2-methylpropanoyl)dihydrolipoyllysine (R02662, EC 2.3.1.168). Catalysed by 2-oxoisovalerate dehydrogenase E2 component (dihydrolipoyl transacylase): CJ193_005990, CJ193_006950.
L-Valine <=> 3-Methyl-2-oxobutanoic acid. L-Valine + 2-Oxoglutarate <=> 3-Methyl-2-oxobutanoic acid + L-Glutamate (R01214, EC 2.6.1.42). Catalysed by branched-chain amino acid aminotransferase: CJ193_009415.
L-Isoleucine <=> (S)-3-Methyl-2-oxopentanoic acid. L-Isoleucine + 2-Oxoglutarate <=> (S)-3-Methyl-2-oxopentanoic acid + L-Glutamate (R02199, EC 2.6.1.42). Catalysed by branched-chain amino acid aminotransferase: CJ193_009415.
L-3-Aminoisobutanoate <=> (S)-Methylmalonate semialdehyde. L-3-Aminoisobutanoate + 2-Oxoglutarate <=> (S)-Methylmalonate semialdehyde + L-Glutamate (R04188, EC 2.6.1.22). Catalysed by 4-aminobutyrate aminotransferase / (S)-3-amino-2-methylpropionate transaminase / 5-aminovalerate transaminase: gabT (CJ193_003860).
